Organism: Neolentinus lepideus HHB14362 ss-1. Proteins placed by automatic annotation (unreviewed entries).

Member: 2-(3-amino-3-carboxypropyl)histidine synthase (EC 2.5.1.108). Genes: NEOLEDRAFT_1078190 (A0A165N884)
  L-histidyl-[translation elongation factor 2] + S-adenosyl-L-methionine = 2-[(3S)-amino-3-carboxypropyl]-L-histidyl-[translation elongation factor 2] + S-methyl-5'-thioadenosine + H(+) [RHEA:36783]
Member: diphthine methyl ester synthase (EC 2.1.1.314). Genes: NEOLEDRAFT_1074271 (A0A165PJ04)
  2-[(3S)-amino-3-carboxypropyl]-L-histidyl-[translation elongation factor 2] + 4 S-adenosyl-L-methionine = diphthine methyl ester-[translation elongation factor 2] + 4 S-adenosyl-L-homocysteine + 3 H(+) [RHEA:42652]
Member. Genes: NEOLEDRAFT_1126915 (A0A165VRY6)
  2 [3Fe-4S](0)-[protein] + 2 Fe(2+)-[Dph3] + NADH = 2 [4Fe-4S](1+)-[protein] + 2 [Dph3] + NAD(+) + H(+) [RHEA:71239]
  [3Fe-4S](1+)-[protein] + Fe(2+)-[Dph3] = [3Fe-4S](0)-[protein] + Fe(3+)-[Dph3] [RHEA:71235]
Other members. Genes: NEOLEDRAFT_174344 (A0A165MHN4), NEOLEDRAFT_1243759 (A0A165QNG5), NEOLEDRAFT_1157664 (A0A165QNP5)

Pathway: peptidyl-diphthamide biosynthesis (protein modification) in Neolentinus lepideus HHB14362 ss-1.
